# Sesquiterpenoid and triterpenoid biosynthesis - Luteolibacter luteus
KEGG pathway luo00909
Organism: Luteolibacter luteus (Prokaryotes > Bacteria > Verrucomicrobiota > Luteolibacter)
Derived from the reference map by orthology, which does not show that the pathway is active here.
Class: Metabolism > Metabolism of terpenoids and polyketides

Reactions
  trans,trans-Farnesyl diphosphate => Presqualene diphosphate. 2 trans,trans-Farnesyl diphosphate <=> Diphosphate + Presqualene diphosphate (R00702, EC 2.5.1.21). Catalysed by farnesyl-diphosphate farnesyltransferase: HHL09_19990.
  Presqualene diphosphate => Squalene. Presqualene diphosphate + NADPH + H+ <=> Diphosphate + Squalene + NADP+ (R02872, EC 2.5.1.21). Catalysed by farnesyl-diphosphate farnesyltransferase: HHL09_19990.
